Enterobacter sp. CRENT-193
==========================

Carbohydrate-active enzymes of this genome, by CAZy family (locus or protein name [GenBank protein]).
Taxonomy ID: 2051905
Lineage: cellular organisms; Bacteria; Pseudomonadati; Pseudomonadota; Gammaproteobacteria; Enterobacterales; Enterobacteriaceae; Enterobacter; unclassified Enterobacter
Glycoside Hydrolases (GH) in 74 proteins; GlycosylTransferases (GT) in 43 proteins; Polysaccharide Lyases (PL) in 1 proteins; Carbohydrate Esterases (CE) in 5 proteins; Auxiliary Activitys (AA) in 1 proteins; Carbohydrate-Binding Modules (CBM) in 14 proteins

GH1 (7): CU081_08495 [ATW91711.1]; CU081_09225 [ATW91846.1]; CU081_10625 [ATW92101.1]; CU081_03395 [ATW90782.1]; CU081_08200 [ATW91653.1]; CU081_09000 [ATW91804.1]; CU081_20750 [ATW93954.1]
GH2 (2): CU081_09620 [ATW91916.1]; CU081_22500 (LacZ) [ATW94280.1]
GH3 (3): CU081_11875 [ATW92332.1]; CU081_19285 [ATW93686.1]; CU081_18330 [ATW93508.1]
GH4 (4): CU081_10425 [ATW92062.1]; CU081_09030 [ATW91810.1]; CU081_03540 [ATW90808.1]; CU081_18530 [ATW93546.1]
GH5 (1): CU081_00735 [ATW90300.1]
GH8 (1): CU081_05095 [ATW91083.1]
GH13 (6): CU081_01115 (TreC) [ATW90364.1]; CU081_04915 [ATW91057.1]; CU081_13050 [ATW92547.1]; CU081_08345 [ATW91681.1]; CU081_16285 (TreY) [ATW93136.1]; CU081_15160 [ATW92927.1]
GH18 (1): CU081_18700 [ATW93577.1]
GH18+CBM5+CBM5 (1): CU081_20375 [ATW93881.1]
GH19 (2): CU081_15565 [ATW92998.1]; CU081_18900 [ATW93616.1]
GH19+CBM73 (1): CU081_20365 [ATW93879.1]
GH20 (1): CU081_01090 [ATW90360.1]
GH23 (5): CU081_07860 [ATW91592.1]; CU081_00230 [ATW90209.1]; CU081_10285 [ATW92034.1]; CU081_20370 [ATW93880.1]; CU081_14230 [ATW92769.1]
GH23+CBM50+CBM50 (1): CU081_23290 [ATW94424.1]
GH24 (3): CU081_05160 (fragment) [ATW91095.1]; CU081_09960 [ATW91979.1]; CU081_13790 [ATW92687.1]
GH28 (1): CU081_16445 [ATW93162.1]
GH31 (4): CU081_04250 [ATW90934.1]; CU081_03105 [ATW90726.1]; CU081_19055 [ATW93644.1]; CU081_20725 [ATW93949.1]
GH32 (1): CU081_16210 [ATW93121.1]
GH36 (2): CU081_04355 [ATW90955.1]; CU081_07030 [ATW91441.1]
GH37 (2): CU081_05175 (TreF) [ATW91098.1]; CU081_14245 (TreA) [ATW92772.1]
GH38 (1): CU081_21230 [ATW94044.1]
GH43 (1): CU081_23800 [ATW94513.1]
GH43+CBM91 (1): CU081_01010 [ATW90346.1]
GH65 (1): CU081_15195 [ATW92933.1]
GH73 (2): CU081_04925 [ATW94592.1]; CU081_19430 (FlgJ) [ATW93712.1]
GH77 (1): CU081_05725 [ATW91204.1]
GH88 (1): CU081_07600 [ATW91544.1]
GH102 (1): CU081_08630 [ATW91735.1]
GH103 (1): CU081_09305 [ATW91862.1]
GH105 (1): CU081_13395 [ATW94646.1]
GH108 (1): CU081_12855 [ATW92513.1]
GH127 (1): CU081_04845 [ATW91043.1]
GH154 (1): CU081_07590 [ATW91542.1]
GH186 (2): CU081_19585 (MdoG) [ATW93741.1]; CU081_16705 (MdoD) [ATW93213.1]
GHnc (3): CU081_26005 [ATW95073.1]; CU081_25415 [ATW94955.1]; CU081_19340 [ATW93695.1]
GT1 (2): CU081_12230 [ATW92400.1]; CU081_12225 (fragment) [ATW94638.1]
GT2 (12): CU081_02940 [ATW90693.1]; CU081_12135 (WcaE) [ATW92382.1]; CU081_09650 [ATW91922.1]; CU081_05430 [ATW91147.1]; CU081_07750 (PgaC) [ATW91573.1]; CU081_05085 (BcsA) [ATW91081.1]; CU081_02950 [ATW90695.1]; CU081_02910 [ATW90687.1]; CU081_02865 [ATW90678.1]; CU081_12115 (WcaA) [ATW92378.1]; CU081_19580 [ATW93740.1]; CU081_13935 [ATW92715.1]
GT4 (6): CU081_02870 [ATW90679.1]; CU081_12190 (WcaL) [ATW92393.1]; CU081_12220 [ATW92399.1]; CU081_02930 [ATW90691.1]; CU081_12160 (WcaI) [ATW92387.1]; CU081_02935 [ATW90692.1]
GT5 (1): CU081_05685 [ATW91196.1]
GT9 (3): CU081_02895 [ATW90684.1]; CU081_02900 [ATW90685.1]; CU081_02925 (RfaQ) [ATW90690.1]
GT17 (1): CU081_17215 [ATW93309.1]
GT19 (1): CU081_23440 [ATW94446.1]
GT20 (1): CU081_13275 [ATW92588.1]
GT26 (1): CU081_02745 [ATW90655.1]
GT28 (1): CU081_23900 (MurG) [ATW94531.1]
GT30 (1): CU081_02945 [ATW90694.1]
GT35 (2): CU081_05690 [ATW91197.1]; CU081_05720 [ATW91203.1]
GT51 (4): CU081_06700 [ATW91379.1]; CU081_10440 [ATW92065.1]; CU081_05825 [ATW91221.1]; CU081_23595 (MrcB) [ATW94476.1]
GT56 (1): CU081_02755 [ATW90657.1]
GT119 (2): CU081_23905 [ATW94532.1]; CU081_21600 [ATW94105.1]
GT120 (1): CU081_02750 [ATW90656.1]
GT121 (1): CU081_02915 [ATW90688.1]
GTnc (2): CU081_12125 (WcaC) [ATW92380.1]; CU081_18880 [ATW93612.1]
PL22 (1): CU081_08415 [ATW91695.1]
CE4+GH153 (1): CU081_07755 (PgaB) [ATW91574.1]
CE8 (1): CU081_21055 [ATW94014.1]
CE9 (2): CU081_07055 (NagA) [ATW91446.1]; CU081_21440 [ATW94082.1]
CE11 (1): CU081_23870 (LpxC) [ATW94525.1]
AA10+CBM73 (1): CU081_01085 [ATW90359.1]
CBM34+GH13 (1): CU081_22875 [ATW94350.1]
CBM48+GH13 (3): CU081_05675 [ATW91194.1]; CU081_16280 (TreZ) [ATW93135.1]; CU081_16290 (GlgX) [ATW93137.1]
CBM50 (4): CU081_08265 [ATW91666.1]; CU081_13490 [ATW92630.1]; CU081_07610 [ATW91546.1]; CU081_08885 [ATW91784.1]
CBMnc+GH13 (1): CU081_05670 [ATW91193.1]